Organism: Heliomicrobium modesticaldum Ice1. Proteins placed by automatic annotation (unreviewed entries).

Other members. Genes: lspA (HM1_2103, B0TGP9)

Pathway: lipoprotein biosynthesis (signal peptide cleavage) (protein modification) in Heliomicrobium modesticaldum Ice1.
